# Shisa8
Organism: Rattus norvegicus (translated from human by orthology)
Evidence: text mining, prediction, high-throughput screens or automatic expansion of pathway diagrams; not curated as such by hand
Identifier: A0A8I6AMC5

Text-mined or predicted regulation:
1. Transcription factors without a cited paper, each regulates transcription of Shisa8: Egr1, Esr1 [PAZAR, DoRothEA confidence D]